EMBL GEMs Enterococcus rivorum LMG 25899: Central Metabolism
Organism: Enterococcus rivorum LMG 25899
4 reactions and 2 genes.
The model file names no subsystems; reactions are grouped by the subsystem or pathway that their identifiers have in BiGG, VMH, KEGG or MetaCyc, so a group may be only a fragment of its pathway.

- Butanoyl-CoA <=> Isobutyryl-CoA in the cytosol. Isobutyryl-CoA mutase (EC 5.4.99.13), no gene assigned.
- Myo-Inositol + NAD+ => H+ + NADH + 2-Inosose in the cytosol. Inositol 2-dehydrogenase (EC 1.1.1.18), encoded by WP_069697203.1.
- 2-Oxoglutarate + CoA + Ferredoxin (oxidized form 4:2) => CO2 + H+ + Succinyl-CoA + Ferredoxin (reduced form 4:2) in the cytosol. 2-ketoglutarate ferredoxin oxidoreductase, no gene assigned.
- ATP + Phosphate + Pyruvate => AMP + H+ + Phosphoenolpyruvate + Diphosphate in the cytosol. Pyruvate,phosphate dikinase. (EC 2.7.9.1), encoded by WP_069700040.1.

Genes: WP_069697203.1, WP_069700040.1